Valine, leucine and isoleucine degradation in Desulfococcus oleovorans Hxd3
Subsystem of EMBL GEMs Desulfococcus oleovorans Hxd3, a genome-scale metabolic model of Desulfococcus oleovorans Hxd3. It holds 5 reactions and 4 genes.
The model file names no subsystems; reactions are grouped by the subsystem or pathway that their identifiers have in BiGG, VMH, KEGG or MetaCyc, so a group may be only a fragment of its pathway.

reaction | equation | compartment | EC | gene rule | PMID
3-hydroxyacyl-CoA dehydratase (3-hydroxyisobutyryl-CoA) (mitochondria) | H2O + 2-Methylprop-2-enoyl-CoA → (S)-3-Hydroxyisobutyryl-CoA | cytosol | 4.2.1.17 | - | -
2 Methylprop 2 enoyl CoA  2 Methylbut 2 enoyl CoA | H2O + Trans-2-Methylbut-2-enoyl-CoA ⇌ (S)-3-Hydroxy-2-methylbutyryl-CoA | cytosol | 4.2.1.17 | WP_041280564.1 | -
3 hydroxyacyl CoA dehydrogenase  2 Methylacetoacetyl CoA | NAD+ + (S)-3-Hydroxy-2-methylbutyryl-CoA ⇌ H+ + NADH + 2-Methyl-3-acetoacetyl-CoA | cytosol | 1.1.1.35 | WP_012173584.1 | -
2-Methylacetyl-CoA thiolase | CoA + 2-Methyl-3-acetoacetyl-CoA → Acetyl-CoA + Propanoyl-CoA | cytosol | 2.3.1.9 | WP_012173585.1 or WP_012175603.1 | -
2-oxoisovalerate dehydrogenase (acylating; 3-methyl-2-oxopentanoate) | (S)-3-Methyl-2-oxopentanoate + CoA + NAD+ → CO2 + NADH + 2-Methylbutanoyl-CoA | cytosol | 1.2.1.25 | - | -

Genes: WP_041280564.1, WP_012173584.1, WP_012173585.1, WP_012175603.1